RNA processing > pre-RNA splicing > spliceosome-associated non-snRNP MOS4-associated complex (MAC) > associated components > component CWC15
Beta vulgaris subsp. vulgaris, MapMan bin assignment (MapMan store resource 534)

Identifier: 16.1.3.2.12
Parent bin: RNA processing > pre-RNA splicing > spliceosome-associated non-snRNP MOS4-associated complex (MAC) > associated components

Genes assigned to this bin (1):
- bv4_090780_kdit
